Organism: Sphingomonas oleivorans. Proteins placed by automatic annotation (unreviewed entries).

Member: cellulose synthase (UDP-forming) (EC 2.4.1.12). Genes: bcsA (CLG96_05155, A0A2T5G2V4)
  [(1->4)-beta-D-glucosyl](n) + UDP-alpha-D-glucose = [(1->4)-beta-D-glucosyl](n+1) + UDP + H(+) [RHEA:19929]

Pathway: bacterial cellulose biosynthesis (glycan metabolism) in Sphingomonas oleivorans.
